Pathway: Toluene degradation - Pseudomonas asturiensis
KEGG pathway past00623
Organism: Pseudomonas asturiensis (Prokaryotes > Bacteria > other Gammaproteobacteria > Pseudomonas)
Genes are placed on KEGG's reference pathway by orthology. The organism may not use every step.
Class: Metabolism > Xenobiotics biodegradation and metabolism

Reactions:
  Benzaldehyde => Benzoate. Benzaldehyde + NAD+ + H2O <=> Benzoate + NADH + H+ (R01419, EC 1.2.1.28). Catalysed by benzaldehyde dehydrogenase (NAD): N015_13580.
  3-Hydroxybenzaldehyde => 3-Hydroxybenzoate. 3-Hydroxybenzaldehyde + NAD+ + H2O <=> 3-Hydroxybenzoate + NADH + H+ (R07667, EC 1.2.1.28). Catalysed by benzaldehyde dehydrogenase (NAD): N015_13580.
  4-Hydroxybenzaldehyde => 4-Hydroxybenzoate. 4-Hydroxybenzaldehyde + NAD+ + H2O <=> 4-Hydroxybenzoate + NADH + H+ (R01293, EC 1.2.1.28). Catalysed by benzaldehyde dehydrogenase (NAD): N015_13580.
  3-Chloro-2-methyldienelactone => 3-Chloro-2-methylmaleylacetate. 3-Chloro-2-methyldienelactone + H2O <=> 3-Chloro-2-methylmaleylacetate (R09220, EC 3.1.1.45). Catalysed by carboxymethylenebutenolidase: N015_14255.
  2-Chloro-5-methyl-cis-dienelactone => 2-Chloro-5-methylmaleylacetate. 2-Chloro-5-methyl-cis-dienelactone + H2O <=> 2-Chloro-5-methylmaleylacetate (R09222, EC 3.1.1.45). Catalysed by carboxymethylenebutenolidase: N015_14255.
